A KEGG organism pathway
Organism: Apodemus sylvaticus (European woodmouse) (Eukaryotes > Animals > Mammals > Rodents)
The steps and any description are KEGG's general ones. This genome's genes are matched to them by orthology.

Reaction sequence 1
(1) Ammonia => Carbamoyl phosphate. 2 ATP + Ammonia + CO2 + H2O <=> 2 ADP + Orthophosphate + Carbamoyl phosphate (R00149, EC 6.3.4.16). Catalysed by carbamoyl-phosphate synthase (ammonia): Cps1 (127692324).
(2) Carbamoyl phosphate + L-Ornithine => L-Citrulline. Carbamoyl phosphate + L-Ornithine <=> Orthophosphate + L-Citrulline (R01398, EC 2.1.3.3). Catalysed by ornithine carbamoyltransferase: Otc (127675284).
(3) L-Citrulline + L-Aspartate => N-(L-Arginino)succinate. ATP + L-Citrulline + L-Aspartate <=> AMP + Diphosphate + N-(L-Arginino)succinate (R01954, EC 6.3.4.5). Catalysed by argininosuccinate synthase: Ass1 (127685205), 127697210.
(4) N-(L-Arginino)succinate => L-Arginine + Fumarate. N-(L-Arginino)succinate <=> Fumarate + L-Arginine (R01086, EC 4.3.2.1). Catalysed by argininosuccinate lyase: Asl (127672856).
(5) L-Arginine => L-Ornithine + Urea. L-Arginine + H2O <=> L-Ornithine + Urea (R00551, EC 3.5.3.1). Catalysed by arginase: Arg1 (127673544), Arg2 (127687196).

Reaction sequence 2 (genes listed for only part of it)
(1) Ammonia => L-Glutamine. ATP + L-Glutamate + Ammonia <=> ADP + Orthophosphate + L-Glutamine (R00253, EC 6.3.1.2). Catalysed by glutamine synthetase: Glul (127697139).
(2) L-Glutamine => Carbamoyl phosphate. 2 ATP + L-Glutamine + HCO3- + H2O <=> 2 ADP + Orthophosphate + L-Glutamate + Carbamoyl phosphate (R00575, EC 6.3.5.5). Catalysed by carbamoyl-phosphate synthase / aspartate carbamoyltransferase / dihydroorotase: Cad (127687535).
(3) Carbamoyl phosphate => L-Citrulline. Reaction R01398 (Otc), as in step 2 of reaction sequence 1.
(4) L-Citrulline => N-(L-Arginino)succinate. Reaction R01954 (Ass1, 127697210), as in step 3 of reaction sequence 1.
(5) N-(L-Arginino)succinate => L-Arginine. Reaction R01086 (Asl), as in step 4 of reaction sequence 1.
(6) L-Arginine => CO2 + Ammonia. Reaction R13308. No gene is listed for this step.

Further reactions
L-Glutamate => N-Acetyl-L-glutamate. Acetyl-CoA + L-Glutamate <=> CoA + N-Acetyl-L-glutamate (R00259, EC 2.3.1.1). Catalysed by N-acetylglutamate synthase: Nags (127695196).
N-Acetylornithine => L-Ornithine. N-Acetylornithine + H2O <=> Acetate + L-Ornithine (R00669, EC 3.5.1.14). Catalysed by aminoacylase: Acy1 (127688596).
L-Glutamate <=> Ammonia. L-Glutamate + NAD+ + H2O <=> 2-Oxoglutarate + Ammonia + NADH + H+ (R00243, EC 1.4.1.3). Catalysed by glutamate dehydrogenase (NAD(P)+): Glud1 (127690632).
L-Glutamate <=> Ammonia. L-Glutamate + NADP+ + H2O <=> 2-Oxoglutarate + Ammonia + NADPH + H+ (R00248, EC 1.4.1.3). Catalysed by glutamate dehydrogenase (NAD(P)+): Glud1.
L-Arginine <=> L-Citrulline. 2 L-Arginine + 4 Oxygen + 3 NADPH + 3 H+ <=> 2 Nitric oxide + 2 L-Citrulline + 3 NADP+ + 4 H2O (R00557, EC 1.14.13.39). Catalysed by nitric-oxide synthase, brain: Nos1 (127673026); nitric-oxide synthase, inducible: Nos2 (127693870); nitric-oxide synthase, endothelial: Nos3 (127678225).
L-Glutamine => Ammonia. L-Glutamine + H2O <=> L-Glutamate + Ammonia (R00256, EC 3.5.1.2, 6.3.5.5). Catalysed by glutaminase: Gls2 (127670457), Gls (127692150); carbamoyl-phosphate synthase / aspartate carbamoyltransferase / dihydroorotase: Cad.
2-Oxoglutarate => L-Glutamate. L-Alanine + 2-Oxoglutarate <=> Pyruvate + L-Glutamate (R00258, EC 2.6.1.2). Catalysed by alanine transaminase: Gpt (127667549), Gpt2 (127671836).
2-Oxoglutarate => L-Glutamate. L-Aspartate + 2-Oxoglutarate <=> Oxaloacetate + L-Glutamate (R00355, EC 2.6.1.1). Catalysed by aspartate aminotransferase, cytoplasmic: Got1l1 (127668704), Got1 (127687162); aspartate aminotransferase, mitochondrial: Got2 (127671748).

Name of this pathway: Arginine biosynthesis - Apodemus sylvaticus (European woodmouse)
KEGG pathway asyl00220
Class: Metabolism > Amino acid metabolism

Modules complete in this genome
Urea cycle (M00029)
Arginine biosynthesis, ornithine => arginine (M00844)
